Carbohydrate-active enzymes of one genome, by CAZy family (locus or protein name [GenBank protein]).
Glycoside Hydrolases (GH) in 25 proteins; GlycosylTransferases (GT) in 54 proteins; Polysaccharide Lyases (PL) in 1 proteins; Carbohydrate Esterases (CE) in 3 proteins; Carbohydrate-Binding Modules (CBM) in 2 proteins

GH13
  MKW11_06785 [UMM09748.1]
  MKW11_07145 (TreZ) [UMM09809.1]
GH15
  MKW11_11005 [UMM07744.1]
GH20
  MKW11_07635 [UMM09901.1]
GH23
  MKW11_14450 [UMM08368.1]
  MKW11_03035 [UMM09057.1]
  MKW11_03770 [UMM09199.1]
  MKW11_12165 [UMM10006.1]
  MKW11_08035 [UMM07185.1]
  MKW11_12430 [UMM07999.1]
GH32
  MKW11_10500 [UMM07645.1]
  MKW11_05395 [UMM09497.1]
  MKW11_05385 (fragment) [UMM09495.1]
GH35
  MKW11_12515 [UMM08012.1]
GH68
  MKW11_04725 [UMM09372.1]
GH102
  MKW11_09815 [UMM07521.1]
GH103
  MKW11_00120 [UMM08538.1]
GH144
  MKW11_07140 [UMM09964.1]
GH146
  MKW11_12525 [UMM08014.1]
GH186
  MKW11_03895 [UMM09221.1]
GHnc
  MKW11_14995 [UMM08472.1]
GT2
  MKW11_05970 [UMM09603.1]
  MKW11_03295 [UMM09105.1]
  MKW11_10020 [UMM07560.1]
  MKW11_00690 [UMM08634.1]
  MKW11_10990 [UMM07741.1]
  MKW11_01325 [UMM08746.1]
  MKW11_05570 [UMM09529.1]
  MKW11_03900 (MdoH) [UMM09222.1]
  MKW11_14225 [UMM10026.1]
GT2+GT2
  MKW11_03810 [UMM09207.1]
GT2+GT4
  MKW11_07530 [UMM09880.1]
GT2+GTnc
  MKW11_14155 [UMM08313.1]
  MKW11_03840 [UMM09926.1]
GT4
  MKW11_04600 [UMM09350.1]
  MKW11_07525 [UMM09879.1]
  MKW11_10610 [UMM07666.1]
  MKW11_03830 [UMM09211.1]
  MKW11_10175 [UMM07586.1]
  MKW11_10680 [UMM07680.1]
  MKW11_08265 [UMM07228.1]
  MKW11_07560 [UMM09886.1]
  MKW11_07240 [UMM09828.1]
  MKW11_03665 [UMM09178.1]
  MKW11_14540 [UMM08386.1]
  MKW11_14535 [UMM08385.1]
GT4+GT2
  MKW11_01200 [UMM09906.1]
  MKW11_06050 [UMM09618.1]
GT4+GT4
  MKW11_06060 [UMM09620.1]
GT5
  MKW11_07155 (GlgA) [UMM09811.1]
GT9
  MKW11_04410 [UMM09314.1]
  MKW11_10170 [UMM09991.1]
GT19
  MKW11_01435 (LpxB) [UMM08766.1]
GT20
  MKW11_06025 [UMM09614.1]
GT21
  MKW11_07330 (HpnI) [UMM09845.1]
GT28
  MKW11_00835 (MurG) [UMM08660.1]
GT30
  MKW11_10275 [UMM07603.1]
GT35
  MKW11_13590 (GlgP) [UMM08206.1]
GT51
  MKW11_06720 [UMM09735.1]
GT84+GH189+GH94
  MKW11_12770 [UMM08056.1]
GT112
  MKW11_13005 [UMM10014.1]
  MKW11_13010 [UMM08098.1]
  MKW11_04860 [UMM09398.1]
GT119
  MKW11_09455 (RodA) [UMM07451.1]
  MKW11_00830 [UMM08659.1]
GTnc
  MKW11_02545 [UMM08971.1]
  MKW11_07250 [UMM09830.1]
  MKW11_05280 [UMM09476.1]
  MKW11_05060 [UMM09436.1]
  MKW11_05485 [UMM09513.1]
PL7
  MKW11_10280 [UMM07604.1]
CE4
  MKW11_04885 (PuuE) [UMM09403.1]
CE9
  MKW11_06800 (NagA) [UMM09751.1]
CE11
  MKW11_00870 (LpxC) (fragment) [UMM08667.1]
CBM48+GH13
  MKW11_07160 (GlgX) [UMM09812.1]
CBMnc+GH13
  MKW11_07150 (GlgB) [UMM09810.1]

The entry described above is Gluconobacter frateurii ML.ISBL3.